A KEGG organism pathway
Organism: Crossiella sp. CA-258035 (Prokaryotes > Bacteria > Actinomycetota > Crossiella)
Genes are placed on KEGG's reference pathway by orthology. The organism may not use every step.

## Interactions and regulation (reference wiring, genes placed by orthology)
- D-Ribose activates N8J89_02240 [rbsB] group (N8J89_02240 [rbsB], N8J89_11280 [rbsB], N8J89_34905 [rbsB], N8J89_41505 [rbsB], N8J89_41510 [rbsB]).

## Genes
- N8J89_02240: sugar ABC transporter substrate-binding protein [K10439]
- N8J89_11280: sugar ABC transporter substrate-binding protein [K10439]
- N8J89_34905: ABC transporter substrate-binding protein [K10439]
- N8J89_41505: substrate-binding domain-containing protein [K10439]
- N8J89_41510: substrate-binding domain-containing protein [K10439]
- N8J89_13530: chemotaxis protein CheB [K03412; EC 3.1.1.61, 3.5.1.44]
- N8J89_13520: PAS domain S-box protein [K00575; EC 2.1.1.80]

Name of this pathway: Bacterial chemotaxis - Crossiella sp. CA-258035
KEGG pathway cros02030
Class: Cellular Processes > Cell motility
